Propanoate degradation in Bifidobacterium scaligerum

Class: Organic acid metabolism. Proteins placed by automatic annotation (unreviewed entries).

Member: aconitate hydratase (EC 4.2.1.3); 2-methylisocitrate dehydratase (EC 4.2.1.99). Genes: acnA (CUU80_00600, A0A2M9HS98)
  citrate = D-threo-isocitrate [RHEA:10336]
  (2S,3R)-3-hydroxybutane-1,2,3-tricarboxylate = 2-methyl-cis-aconitate + H2O [RHEA:17941]
Member: 3-isopropylmalate dehydratase (EC 4.2.1.33). Genes: leuC (CUU80_09890, A0A2M9HNI2)
  (2R,3S)-3-isopropylmalate = (2S)-2-isopropylmalate [RHEA:32287]
